A KEGG organism pathway
Organism: Dendroctonus ponderosae (mountain pine beetle) (Eukaryotes > Animals > Insects > Coleoptera)
Genes are placed on KEGG's reference pathway by orthology. The organism may not use every step.

[Reactions]
1-(1-Alkenyl)-sn-glycero-3-phosphocholine => sn-Glycero-3-phosphocholine. 1-(1-Alkenyl)-sn-glycero-3-phosphocholine + H2O <=> Aldehyde + sn-Glycero-3-phosphocholine (R02745, EC 3.3.2.2). Catalysed by alkenylglycerophosphocholine hydrolase: 109538484.
sn-Glycero-3-phosphoethanolamine => 1-(1-Alkenyl)-sn-glycero-3-phosphoethanolamine. 1-(1-Alkenyl)-sn-glycero-3-phosphoethanolamine + H2O <=> Aldehyde + sn-Glycero-3-phosphoethanolamine (R03415, EC 3.3.2.2). Catalysed by alkenylglycerophosphocholine hydrolase: 109538484.
O-1-Alk-1-enyl-2-acyl-sn-glycero-3-phosphoethanolamine => 1-(1-Alkenyl)-sn-glycero-3-phosphoethanolamine. O-1-Alk-1-enyl-2-acyl-sn-glycero-3-phosphoethanolamine + H2O <=> 1-(1-Alkenyl)-sn-glycero-3-phosphoethanolamine + Carboxylate (R07379, EC 3.1.1.4). Catalysed by secretory phospholipase A2: 109540042, 109544672, GIIIspla2 (109545350); phospholipase B1, membrane-associated: 109535029; calcium-independent phospholipase A2: iPLA2-VIA (109538858).
O-1-Alk-1-enyl-2-acyl-sn-glycero-3-phosphoethanolamine <=> 1-Alkenyl-2-acylglycerol. O-1-Alk-1-enyl-2-acyl-sn-glycero-3-phosphoethanolamine + CMP <=> 1-Alkenyl-2-acylglycerol + CDP-ethanolamine (R07384, EC 2.7.8.1). Catalysed by ethanolaminephosphotransferase: 109544328; choline/ethanolamine phosphotransferase: bbc (109535370).
O-1-Alk-1-enyl-2-acyl-sn-glycero-3-phosphoethanolamine => 2-Acyl-1-(1-alkenyl)-sn-glycero-3-phosphate. O-1-Alk-1-enyl-2-acyl-sn-glycero-3-phosphoethanolamine + H2O <=> 2-Acyl-1-(1-alkenyl)-sn-glycero-3-phosphate + Ethanolamine (R07385, EC 3.1.4.4). Catalysed by phospholipase D1/2: 109544965; phospholipase D3/4: 109543219.
1-Alkyl-2-acetyl-sn-glycerol => 2-Acetyl-1-alkyl-sn-glycero-3-phosphocholine. CDP-choline + 1-Alkyl-2-acetyl-sn-glycerol <=> CMP + 2-Acetyl-1-alkyl-sn-glycero-3-phosphocholine (R04321, EC 2.7.8.2). Catalysed by choline/ethanolamine phosphotransferase: bbc.
2-Acetyl-1-alkyl-sn-glycero-3-phosphocholine => 1-Organyl-2-lyso-sn-glycero-3-phosphocholine. 2-Acetyl-1-alkyl-sn-glycero-3-phosphocholine + H2O <=> 1-Organyl-2-lyso-sn-glycero-3-phosphocholine + Acetate (R04452, EC 3.1.1.47). Catalysed by platelet-activating factor acetylhydrolase IB subunit alpha: Lis-1 (109542342); platelet-activating factor acetylhydrolase IB subunit beta/gamma: 109539047, 109540063.
1-Organyl-2-lyso-sn-glycero-3-phosphocholine => 2-Acetyl-1-alkyl-sn-glycero-3-phosphocholine. Acetyl-CoA + 1-Organyl-2-lyso-sn-glycero-3-phosphocholine <=> CoA + 2-Acetyl-1-alkyl-sn-glycero-3-phosphocholine (R03437, EC 2.3.1.67). Catalysed by lysophosphatidylcholine acyltransferase / lyso-PAF acetyltransferase: 109534524.
1-Organyl-2-lyso-sn-glycero-3-phosphocholine => 1-Radyl-2-acyl-sn-glycero-3-phosphocholine. Acyl-CoA + 1-Organyl-2-lyso-sn-glycero-3-phosphocholine <=> CoA + 1-Radyl-2-acyl-sn-glycero-3-phosphocholine (R03438, EC 2.3.1.23). Catalysed by lysophosphatidylcholine acyltransferase / lyso-PAF acetyltransferase: 109534524.
1-Radyl-2-acyl-sn-glycero-3-phosphocholine => 1-Organyl-2-lyso-sn-glycero-3-phosphocholine. 1-Radyl-2-acyl-sn-glycero-3-phosphocholine + H2O <=> 1-Organyl-2-lyso-sn-glycero-3-phosphocholine + Carboxylate (R07387, EC 3.1.1.4). Catalysed by secretory phospholipase A2: 109540042, 109544672, GIIIspla2; phospholipase B1, membrane-associated: 109535029; calcium-independent phospholipase A2: iPLA2-VIA.
2-Acyl-1-alkyl-sn-glycero-3-phosphate => 1-Alkyl-2-acylglycerol. 2-Acyl-1-alkyl-sn-glycero-3-phosphate + H2O <=> 1-Alkyl-2-acylglycerol + Orthophosphate (R04162, EC 3.1.3.4). Catalysed by phospholipid phosphatase: 109540643, 109540644, 109542317, 125505283, 125505284.
1-Alkyl-2-acylglycerol => 1-Alkyl-2-acylglycerophosphoethanolamine. CDP-ethanolamine + 1-Alkyl-2-acylglycerol <=> CMP + 1-Alkyl-2-acylglycerophosphoethanolamine (R06364, EC 2.7.8.1). Catalysed by ethanolaminephosphotransferase: 109544328; choline/ethanolamine phosphotransferase: bbc.
1-Alkyl-2-acylglycerophosphoethanolamine => O-1-Alk-1-enyl-2-acyl-sn-glycero-3-phosphoethanolamine. 1-Alkyl-2-acylglycerophosphoethanolamine + 2 Ferrocytochrome b5 + Oxygen + 2 H+ <=> O-1-Alk-1-enyl-2-acyl-sn-glycero-3-phosphoethanolamine + 2 Ferricytochrome b5 + 2 H2O (R04571, EC 1.14.19.77). Catalysed by plasmanylethanolamine desaturase: Kua (109539052).
1-Alkyl-2-acylglycerol => 1-Radyl-2-acyl-sn-glycero-3-phosphocholine. 1-Alkyl-2-acylglycerol + CDP-choline <=> 1-Radyl-2-acyl-sn-glycero-3-phosphocholine + CMP (R07389, EC 2.7.8.2). Catalysed by choline/ethanolamine phosphotransferase: bbc.
Acylglycerone phosphate => O-Alkylglycerone phosphate. Acylglycerone phosphate + Long-chain alcohol <=> O-Alkylglycerone phosphate + Long-chain acid anion (R04311, EC 2.5.1.26). Catalysed by alkyldihydroxyacetonephosphate synthase: 109544565.

The pathway described above: Ether lipid metabolism - Dendroctonus ponderosae (mountain pine beetle)
KEGG pathway dpa00565
Class: Metabolism > Lipid metabolism
